# Cdkn3
Organism: Rattus norvegicus (translated from human by orthology)
Modification: dephosphorylation
Protein name: Cyclin-dependent kinase inhibitor 3

Substrates and sites (the sources may list a subunit or partner of the modifying enzyme):
1. Cdk2: Thr160 [SIGNOR; PMID 11463386]